One subsystem of AGORA2 Eggerthella lenta RC46F, a genome-scale metabolic model of Eggerthella lenta RC46F, version 2.01: 48 reactions and 44 genes.

reaction | equation | compartment | EC | gene rule | PMID
Adenylate Kinase | AMP + ATP <=> 2 ADP | cytosol | 2.7.4.3 | Eggerthella_lenta_RC46F.CDS.1782 or Eggerthella_lenta_RC46F.CDS.1782_CDS | -
adenylate kinase (Inorganic triphosphate) | AMP + triphosphate(5-) <=> ADP + Diphosphate | cytosol | 2.7.4.3 | Eggerthella_lenta_RC46F.CDS.1782 or Eggerthella_lenta_RC46F.CDS.1782_CDS | -
Adenylosuccinate Synthase | L-aspartate + GTP + IMP => N6-(1,2-Dicarboxyethyl)-AMP + GDP + 2 H+ + phosphate | cytosol | 6.3.4.4 | Eggerthella_lenta_RC46F.CDS.648 or Eggerthella_lenta_RC46F.CDS.648_CDS | -
3, 5-Bisphosphate Nucleotidase | H2O + adenosine 3,5-bismonophosphate(4-) => AMP + phosphate | cytosol | 3.1.3.7, 3.1.3.97 | - | -
Cytidylate Kinase (CMP) | ATP + CMP <=> ADP + CDP | cytosol | 2.7.4.14, 2.7.4.25 | Eggerthella_lenta_RC46F.CDS.386 or Eggerthella_lenta_RC46F.CDS.386_CDS or Eggerthella_lenta_RC46F.CDS.2695_CDS or Eggerthella_lenta_RC46F.CDS.2695 | -
Nucleoside-Diphosphate Kinase (ATP:CDP) | ATP + CDP <=> ADP + CTP | cytosol | 2.7.4.6 | Eggerthella_lenta_RC46F.CDS.3182_CDS or Eggerthella_lenta_RC46F.CDS.3182 | -
dCTP deaminase | CTP + H2O + H+ => Ammonium + UTP | cytosol | 3.5.4.13 | Eggerthella_lenta_RC46F.CDS.3185 or Eggerthella_lenta_RC46F.CDS.3185_CDS | -
CTP Synthase (NH3) | ATP + Ammonium + UTP => ADP + CTP + 2 H+ + phosphate | cytosol | 6.3.4.2 | Eggerthella_lenta_RC46F.CDS.18 or Eggerthella_lenta_RC46F.CDS.18_CDS | -
ribonucleoside-triphosphate reductase (CTP) | CTP + Reduced thioredoxin => dCTP + H2O + Oxidized thioredoxin | cytosol | 1.17.4.2 | Eggerthella_lenta_RC46F.CDS.1348 or Eggerthella_lenta_RC46F.CDS.264_CDS or Eggerthella_lenta_RC46F.CDS.264 or Eggerthella_lenta_RC46F.CDS.1925_CDS or Eggerthella_lenta_RC46F.CDS.1925 or Eggerthella_lenta_RC46F.CDS.1348_CDS | -
dCTP deaminase | dCTP + H2O + H+ => dUTP + Ammonium | cytosol | 3.5.4.13 | Eggerthella_lenta_RC46F.CDS.3185 or Eggerthella_lenta_RC46F.CDS.3185_CDS | -
Nucleoside-Diphosphate Kinase (ATP:dUDP) | ATP + dUDP <=> ADP + dUTP | cytosol | 2.7.4.6 | Eggerthella_lenta_RC46F.CDS.3182 or Eggerthella_lenta_RC46F.CDS.3182_CDS | -
Nucleoside-Diphosphate Kinase (ATP:dCDP) | ATP + dCDP <=> ADP + dCTP | cytosol | 2.7.4.6 | Eggerthella_lenta_RC46F.CDS.3182 or Eggerthella_lenta_RC46F.CDS.3182_CDS | -
Nucleoside-Diphosphate Kinase (ATP:UDP) | ATP + UDP <=> ADP + UTP | cytosol | 2.7.4.6 | Eggerthella_lenta_RC46F.CDS.3182_CDS or Eggerthella_lenta_RC46F.CDS.3182 | -
ribonucleoside-triphosphate reductase (UTP) | Reduced thioredoxin + UTP => dUTP + H2O + Oxidized thioredoxin | cytosol | 1.17.4.2 | Eggerthella_lenta_RC46F.CDS.264_CDS or Eggerthella_lenta_RC46F.CDS.1348 or Eggerthella_lenta_RC46F.CDS.1925 or Eggerthella_lenta_RC46F.CDS.1348_CDS or Eggerthella_lenta_RC46F.CDS.1925_CDS or Eggerthella_lenta_RC46F.CDS.264 | -
Ribonucleoside-Diphosphate Reductase (CDP) | CDP + Reduced thioredoxin => dCDP + H2O + Oxidized thioredoxin | cytosol | 1.17.4.1 | (Eggerthella_lenta_RC46F.CDS.2241 or Eggerthella_lenta_RC46F.CDS.2241_CDS) or (Eggerthella_lenta_RC46F.CDS.2239_CDS or Eggerthella_lenta_RC46F.CDS.2239) | -
Cytidylate Kinase (dCMP) | ATP + dCMP <=> ADP + dCDP | cytosol | 2.7.4.13, 2.7.4.14, 2.7.4.25 | Eggerthella_lenta_RC46F.CDS.386 or Eggerthella_lenta_RC46F.CDS.386_CDS or Eggerthella_lenta_RC46F.CDS.2695 or Eggerthella_lenta_RC46F.CDS.2695_CDS | -
Deoxyguanylate Kinase (dGMP:ATP) | ATP + dGMP <=> ADP + dGDP | cytosol | 2.7.4.12, 2.7.4.13, 2.7.4.8 | (Eggerthella_lenta_RC46F.CDS.2282 or Eggerthella_lenta_RC46F.CDS.2282_CDS) or (Eggerthella_lenta_RC46F.CDS.2282_CDS or Eggerthella_lenta_RC46F.CDS.2282) | -
Nucleoside-Diphosphate Kinase (ATP:dGDP) | ATP + dGDP <=> ADP + dGTP | cytosol | 2.7.4.6 | Eggerthella_lenta_RC46F.CDS.3182 or Eggerthella_lenta_RC46F.CDS.3182_CDS | -
Deoxyuridine Phosphorylase | Deoxyuridine + phosphate <=> 2-Deoxy-D-ribose 1-phosphate + uracil | cytosol | 2.4.2.1, 2.4.2.2, 2.4.2.3, 2.4.2.4 | Eggerthella_lenta_RC46F.CDS.2509_CDS or Eggerthella_lenta_RC46F.CDS.2509 | -
IMP Dehydrogenase | H2O + IMP + NAD+ => H+ + NADH + Xanthosine 5-phosphate | cytosol | 1.1.1.205 | Eggerthella_lenta_RC46F.CDS.1853_CDS or Eggerthella_lenta_RC46F.CDS.1853 | -
GMP Synthase | ATP + L-glutamine + H2O + Xanthosine 5-phosphate => AMP + L-glutamate + GMP + 2 H+ + Diphosphate | cytosol | 6.3.5.2 | Eggerthella_lenta_RC46F.CDS.3141 or Eggerthella_lenta_RC46F.CDS.3141_CDS or Eggerthella_lenta_RC46F.CDS.547 or Eggerthella_lenta_RC46F.CDS.1117_CDS or Eggerthella_lenta_RC46F.CDS.1117 or Eggerthella_lenta_RC46F.CDS.547_CDS | -
Guanylate Kinase (GMP:ATP) | ATP + GMP <=> ADP + GDP | cytosol | 2.7.4.8 | (Eggerthella_lenta_RC46F.CDS.2282 or Eggerthella_lenta_RC46F.CDS.2282_CDS) or (Eggerthella_lenta_RC46F.CDS.2282 or Eggerthella_lenta_RC46F.CDS.2282_CDS) | -
guanylate kinase (GMPdATP) | dATP + GMP <=> dADP + GDP | cytosol | 2.7.4.8 | Eggerthella_lenta_RC46F.CDS.2282_CDS or Eggerthella_lenta_RC46F.CDS.2282 | -
Nucleoside-Diphosphate Kinase (ATP:dADP) | ATP + dADP <=> ADP + dATP | cytosol | 2.7.4.6 | Eggerthella_lenta_RC46F.CDS.3182 or Eggerthella_lenta_RC46F.CDS.3182_CDS | -
ATP:AMP Phosphotransferase Ec:2.7.4.11 | ATP + dAMP(2-) <=> ADP + dADP | cytosol | 2.7.4.11 | Eggerthella_lenta_RC46F.CDS.1782 or Eggerthella_lenta_RC46F.CDS.1782_CDS | -
5-Nucleotidase (GMP) | GMP + H2O => Guanosine + phosphate | cytosol | 3.1.3.5 | Eggerthella_lenta_RC46F.CDS.2165_CDS or Eggerthella_lenta_RC46F.CDS.2165 | -
Guanosine Aminohydrolase | Guanosine + H2O + H+ <=> Ammonium + xanthosine | cytosol | 3.5.4.15 | Eggerthella_lenta_RC46F.CDS.2645 or Eggerthella_lenta_RC46F.CDS.2645_CDS | -
Purine-Nucleoside Phosphorylase (Xanthosine) | phosphate + xanthosine <=> alpha-D-Ribose 1-phosphate + Xanthine | cytosol | 2.4.2.-, 2.4.2.1 | Eggerthella_lenta_RC46F.CDS.2509_CDS or Eggerthella_lenta_RC46F.CDS.2509 | -
Purine-Nucleoside Phosphorylase (Adenosine) | Adenosine + phosphate <=> Adenine + alpha-D-Ribose 1-phosphate | cytosol | 2.4.2.1 | Eggerthella_lenta_RC46F.CDS.2509 or Eggerthella_lenta_RC46F.CDS.2509_CDS | -
5-Nucleotidase (XMP) | H2O + Xanthosine 5-phosphate => phosphate + xanthosine | cytosol | 3.1.3.5 | Eggerthella_lenta_RC46F.CDS.2165 or Eggerthella_lenta_RC46F.CDS.2165_CDS | -
Nucleoside-Diphosphate Kinase (ATP:GDP) | ATP + GDP <=> ADP + GTP | cytosol | 2.7.4.6 | Eggerthella_lenta_RC46F.CDS.3182 or Eggerthella_lenta_RC46F.CDS.3182_CDS | -
ATP:nucleoside-phosphate phosphotransferase | ATP + Nucleoside phosphate <=> ADP + Nucleoside diphosphate | cytosol | - | Eggerthella_lenta_RC46F.CDS.2282 or Eggerthella_lenta_RC46F.CDS.2282_CDS | -
5-Nucleotidase (dAMP) | dAMP(2-) + H2O => 2-deoxyadenosine + phosphate | cytosol | 3.1.3.5, 3.1.3.89 | Eggerthella_lenta_RC46F.CDS.2165 or Eggerthella_lenta_RC46F.CDS.2165_CDS | -
5-Nucleotidase (AMP) | AMP + H2O => Adenosine + phosphate | cytosol | 3.1.3.5 | Eggerthella_lenta_RC46F.CDS.2165 or Eggerthella_lenta_RC46F.CDS.2165_CDS | -
Adenosine Kinase | Adenosine + ATP => ADP + AMP + H+ | cytosol | 2.7.1.20, 2.7.1.74 | Eggerthella_lenta_RC46F.CDS.214_CDS or Eggerthella_lenta_RC46F.CDS.214 | -
5-Nucleotidase (dGMP) | dGMP + H2O => Deoxyguanosine + phosphate | cytosol | 3.1.3.5, 3.1.3.89 | Eggerthella_lenta_RC46F.CDS.2165_CDS or Eggerthella_lenta_RC46F.CDS.2165 | -
Ribonucleoside-Diphosphate Reductase (ADP) | ADP + Reduced thioredoxin => dADP + H2O + Oxidized thioredoxin | cytosol | 1.17.4.1 | (Eggerthella_lenta_RC46F.CDS.2241 or Eggerthella_lenta_RC46F.CDS.2241_CDS) or (Eggerthella_lenta_RC46F.CDS.2239_CDS or Eggerthella_lenta_RC46F.CDS.2239) | -
Ribonucleoside-Diphosphate Reductase (GDP) | GDP + Reduced thioredoxin => dGDP + H2O + Oxidized thioredoxin | cytosol | 1.17.4.1 | (Eggerthella_lenta_RC46F.CDS.2241 or Eggerthella_lenta_RC46F.CDS.2241_CDS) or (Eggerthella_lenta_RC46F.CDS.2239_CDS or Eggerthella_lenta_RC46F.CDS.2239) | -
Ribonucleoside-Diphosphate Reductase (UDP) | Reduced thioredoxin + UDP => dUDP + H2O + Oxidized thioredoxin | cytosol | 1.17.4.1 | (Eggerthella_lenta_RC46F.CDS.2241_CDS or Eggerthella_lenta_RC46F.CDS.2241) or (Eggerthella_lenta_RC46F.CDS.2239_CDS or Eggerthella_lenta_RC46F.CDS.2239) | -
ATP:dUMP Phosphotransferase | ATP + dUMP <=> ADP + dUDP | cytosol | 3.2.1.18 | Eggerthella_lenta_RC46F.CDS.2282 or Eggerthella_lenta_RC46F.CDS.2282_CDS | -
ribonucleoside-triphosphate reductase (ATP) | ATP + Reduced thioredoxin => dATP + H2O + Oxidized thioredoxin | cytosol | 1.17.4.2 | Eggerthella_lenta_RC46F.CDS.1348 or Eggerthella_lenta_RC46F.CDS.264_CDS or Eggerthella_lenta_RC46F.CDS.264 or Eggerthella_lenta_RC46F.CDS.1925_CDS or Eggerthella_lenta_RC46F.CDS.1925 or Eggerthella_lenta_RC46F.CDS.1348_CDS | -
ribonucleoside-triphosphate reductase (GTP) | GTP + Reduced thioredoxin => dGTP + H2O + Oxidized thioredoxin | cytosol | 1.17.4.2 | Eggerthella_lenta_RC46F.CDS.1925 or Eggerthella_lenta_RC46F.CDS.1348_CDS or Eggerthella_lenta_RC46F.CDS.1925_CDS or Eggerthella_lenta_RC46F.CDS.264 or Eggerthella_lenta_RC46F.CDS.264_CDS or Eggerthella_lenta_RC46F.CDS.1348 | -
thymidylate synthase  (Flavin-dependent, NAD) | dUMP + FADH2 + 5,10-Methylenetetrahydrofolate => dTMP + FAD + 5,6,7,8-Tetrahydrofolate | cytosol | 2.1.1.148 | - | -
DTMP Kinase | ATP + dTMP => ADP + dTDP | cytosol | 2.7.4.12, 2.7.4.13, 2.7.4.9 | Eggerthella_lenta_RC46F.CDS.2904_CDS or Eggerthella_lenta_RC46F.CDS.2904 | -
Nucleoside-Diphosphate Kinase (ATP:dTDP) | ATP + dTDP <=> ADP + dTTP | cytosol | 2.7.4.6 | Eggerthella_lenta_RC46F.CDS.3182 or Eggerthella_lenta_RC46F.CDS.3182_CDS | -
UMP Kinase | ATP + UMP <=> ADP + UDP | cytosol | 2.7.4.14, 2.7.4.22, 2.7.4.4 | (Eggerthella_lenta_RC46F.CDS.1782 or Eggerthella_lenta_RC46F.CDS.1782_CDS) or (Eggerthella_lenta_RC46F.CDS.2282_CDS or Eggerthella_lenta_RC46F.CDS.2282) | -
ITPcytidine 5-phosphotransferase | Cytidine + ITP(3-) => CMP + H+ + IDP(3-) | cytosol | 2.7.4.14 | Eggerthella_lenta_RC46F.CDS.386 or Eggerthella_lenta_RC46F.CDS.386_CDS or Eggerthella_lenta_RC46F.CDS.2695_CDS or Eggerthella_lenta_RC46F.CDS.2695 | -
Nucleoside-Diphosphate Kinase (ATP:IDP) | ATP + IDP(3-) <=> ADP + ITP(3-) | cytosol | 2.7.4.6 | Eggerthella_lenta_RC46F.CDS.3182_CDS or Eggerthella_lenta_RC46F.CDS.3182 | -

Genes: Eggerthella_lenta_RC46F.CDS.1782, Eggerthella_lenta_RC46F.CDS.1782_CDS, Eggerthella_lenta_RC46F.CDS.214_CDS, Eggerthella_lenta_RC46F.CDS.214, Eggerthella_lenta_RC46F.CDS.648, Eggerthella_lenta_RC46F.CDS.648_CDS, Eggerthella_lenta_RC46F.CDS.18, Eggerthella_lenta_RC46F.CDS.18_CDS, Eggerthella_lenta_RC46F.CDS.386, Eggerthella_lenta_RC46F.CDS.386_CDS, Eggerthella_lenta_RC46F.CDS.2695_CDS, Eggerthella_lenta_RC46F.CDS.2695, Eggerthella_lenta_RC46F.CDS.3185, Eggerthella_lenta_RC46F.CDS.3185_CDS, Eggerthella_lenta_RC46F.CDS.2282, Eggerthella_lenta_RC46F.CDS.2282_CDS, Eggerthella_lenta_RC46F.CDS.2904_CDS, Eggerthella_lenta_RC46F.CDS.2904, Eggerthella_lenta_RC46F.CDS.2509_CDS, Eggerthella_lenta_RC46F.CDS.2509, Eggerthella_lenta_RC46F.CDS.3141, Eggerthella_lenta_RC46F.CDS.3141_CDS, Eggerthella_lenta_RC46F.CDS.547, Eggerthella_lenta_RC46F.CDS.1117_CDS, Eggerthella_lenta_RC46F.CDS.1117, Eggerthella_lenta_RC46F.CDS.547_CDS, Eggerthella_lenta_RC46F.CDS.1853_CDS, Eggerthella_lenta_RC46F.CDS.1853, Eggerthella_lenta_RC46F.CDS.3182, Eggerthella_lenta_RC46F.CDS.3182_CDS, Eggerthella_lenta_RC46F.CDS.2165, Eggerthella_lenta_RC46F.CDS.2165_CDS, Eggerthella_lenta_RC46F.CDS.2241, Eggerthella_lenta_RC46F.CDS.2241_CDS, Eggerthella_lenta_RC46F.CDS.2239_CDS, Eggerthella_lenta_RC46F.CDS.2239, Eggerthella_lenta_RC46F.CDS.1348, Eggerthella_lenta_RC46F.CDS.264_CDS, Eggerthella_lenta_RC46F.CDS.264, Eggerthella_lenta_RC46F.CDS.1925_CDS, Eggerthella_lenta_RC46F.CDS.1925, Eggerthella_lenta_RC46F.CDS.1348_CDS, Eggerthella_lenta_RC46F.CDS.2645, Eggerthella_lenta_RC46F.CDS.2645_CDS

Subsystem: Nucleotide interconversion